D-Amino acid metabolism - Sutterella wadsworthensis
KEGG pathway sws00470
Organism: Sutterella wadsworthensis (Prokaryotes > Bacteria > Betaproteobacteria > Sutterella)
Projected from a reference pathway through KEGG orthologs, so not all of it need apply to this organism.
Class: Metabolism > Metabolism of other amino acids

[Reactions]
  D-Ornithine => Putrescine. D-Ornithine <=> Putrescine + CO2 (R12304, EC 4.1.1.116). Catalysed by D-ornithine/D-lysine decarboxylase: lysA (I6J16_08305).
  L-Alanine <=> D-Alanine (R00401, EC 5.1.1.1). Catalysed by alanine racemase: alr (I6J16_07200).
  D-Alanine => D-Alanyl-D-alanine. ATP + 2 D-Alanine <=> ADP + Orthophosphate + D-Alanyl-D-alanine (R01150, EC 6.3.2.4). Catalysed by D-alanine-D-alanine ligase: I6J16_09365.
  L-Aspartate <=> D-Aspartate (R00491, EC 5.1.1.13). Catalysed by aspartate racemase: I6J16_08800.
  D-Glutamate => UDP-N-acetylmuramoyl-L-alanyl-D-glutamate. ATP + UDP-N-acetylmuramoyl-L-alanine + D-Glutamate <=> ADP + Orthophosphate + UDP-N-acetylmuramoyl-L-alanyl-D-glutamate (R02783, EC 6.3.2.9). Catalysed by UDP-N-acetylmuramoylalanine--D-glutamate ligase: murD (I6J16_09385).
  L-Glutamate <=> D-Glutamate (R00260, EC 5.1.1.3). Catalysed by glutamate racemase: murI (I6J16_11945).
  L-Ornithine <=> D-Ornithine (R00672, EC 5.1.1.12). Catalysed by ornithine racemase: I6J16_08295.
  L-Proline <=> D-Proline (R01255, EC 5.1.1.4). Catalysed by proline racemase: I6J16_03075.
  LL-2,6-Diaminoheptanedioate <=> meso-2,6-Diaminoheptanedioate (R02735, EC 5.1.1.7). Catalysed by diaminopimelate epimerase: dapF (I6J16_10930).
  meso-2,6-Diaminoheptanedioate => L-Lysine. meso-2,6-Diaminoheptanedioate <=> L-Lysine + CO2 (R00451, EC 4.1.1.20). Catalysed by diaminopimelate decarboxylase: lysA (I6J16_09890).
  D-Lysine => Cadaverine. D-Lysine <=> Cadaverine + CO2 (R12305, EC 4.1.1.116). Catalysed by D-ornithine/D-lysine decarboxylase: lysA.
